Methylglyoxal Metabolism in Flexithrix dorotheae DSM 6795
Subsystem of EMBL GEMs Flexithrix dorotheae DSM 6795, a genome-scale metabolic model of Flexithrix dorotheae DSM 6795. It holds 6 reactions and 11 genes.
The model file names no subsystems; reactions are grouped by the subsystem or pathway that their identifiers have in BiGG, VMH, KEGG or MetaCyc, so a group may be only a fragment of its pathway.

1. Lacaldehyde reductase (R-propane-1,2-diol forming) (LCARR), EC 1.1.1.77
   H+ + D-Lactaldehyde + NADH ⇌ (R)-Propane-1,2-diol + NAD+  (cytosol)
   Genes: WP_020526769.1

2. Methylglyoxal synthase (MGSA), EC 4.2.3.3
   Dihydroxyacetone phosphate → Methylglyoxal + Phosphate  (cytosol)
   Genes: WP_020530790.1 (can also be spontaneous)

3. Aldose reductase (methylglyoxal) (ALR2), EC 1.1.1.-
   H+ + Methylglyoxal + NADPH → Acetol + NADP+  (cytosol)
   Genes: WP_020526728.1 or WP_020530901.1 or WP_020533102.1 or WP_020533999.1

4. L-Lactaldehyde:NADP+ 1-oxidoreductase (LALDO3), EC 1.2.1.49
   H+ + Methylglyoxal + NADPH → L-Lactaldehyde + NADP+  (cytosol)
   Genes: WP_020531228.1

5. Lactoylglutathione lyase (LGTHL), EC 4.4.1.5
   Reduced glutathione + Methylglyoxal → (R)-S-Lactoylglutathione  (cytosol)
   Genes: WP_020526606.1

6. Hydroxyacylglutathione hydrolase (GLYOX), EC 3.1.2.6
   H2O + (R)-S-Lactoylglutathione → Reduced glutathione + H+ + D-Lactate  (cytosol)
   Genes: WP_020527483.1 or WP_020529607.1 or WP_020529958.1

Genes: WP_020526728.1, WP_020530901.1, WP_020533102.1, WP_020533999.1, WP_020527483.1, WP_020529607.1, WP_020529958.1, WP_020531228.1, WP_020526769.1, WP_020526606.1, WP_020530790.1